414765.3 (emmamglass/ProbioticsAndWomensHealth): genome-scale metabolic model of Vibrio cidicii
File 414765.3.sbml in the GitHub repository emmamglass/ProbioticsAndWomensHealth.

The model has 1362 reactions, 1380 metabolites and 1298 genes. Metabolites by compartment: cytosol 1337, extracellular 43.
The model file names no subsystems; reactions are grouped by the subsystem or pathway that their identifiers have in BiGG, VMH, KEGG or MetaCyc, so a group may be only a fragment of its pathway.

Subsystems (reactions, genes):
- Reactions with no subsystem: 96, 211
- Purine metabolism: 87, 147
- Pyrimidine metabolism: 69, 66
- Exchange and demand reactions: 44, 0
- Transport: 38, 0
- Arginine and proline metabolism: 35, 47
- Glycine, serine and threonine metabolism: 35, 48
- Porphyrin and chlorophyll metabolism: 35, 46
- Ubiquinone and other terpenoid-quinone biosynthesis: 34, 44
- Glycolysis / Gluconeogenesis: 33, 58
- Fatty acid biosynthesis: 33, 27
- Cysteine and methionine metabolism: 30, 37
- Fatty acid elongation: 27, 11
- Amino sugar and nucleotide sugar metabolism: 24, 32
- Pentose phosphate pathway: 23, 39
- Alanine, aspartate and glutamate metabolism: 23, 37
- Lipopolysaccharide biosynthesis: 21, 26
- Galactose metabolism: 21, 19
- Valine, leucine and isoleucine degradation: 20, 18
- Glycerophospholipid metabolism: 20, 26
- Metabolism of xenobiotics by cytochrome P450: 20, 13
- Phenylalanine, tyrosine and tryptophan biosynthesis: 19, 30
- Nicotinate and nicotinamide metabolism: 19, 38
- Histidine metabolism: 18, 23
- Valine, leucine and isoleucine biosynthesis: 18, 15
- Phenylalanine metabolism: 16, 23
- Folate biosynthesis: 16, 18
- Pyruvate metabolism: 16, 25
- Starch and sucrose metabolism: 16, 36
- Pantothenate and CoA biosynthesis: 15, 19
- Fructose and mannose metabolism: 15, 27
- One carbon pool by folate: 15, 17
- Drug metabolism - other enzymes: 15, 19
- Methane metabolism: 14, 18
- Propanoate metabolism: 13, 16
- Pentose and glucuronate interconversions: 12, 12
- Citrate cycle (TCA cycle): 12, 22
- Vitamin B6 metabolism: 12, 10
- Fatty Acid Degradation: 11, 19
- Benzoate degradation: 11, 14
- Lysine biosynthesis: 10, 19
- Chlorocyclohexane and chlorobenzene degradation: 10, 6
- Riboflavin metabolism: 10, 16
- Glyoxylate and dicarboxylate metabolism: 10, 20
- Terpenoid backbone biosynthesis: 10, 10
- Steroid hormone biosynthesis: 9, 4
- Tyrosine metabolism: 8, 15
- Thiamine metabolism: 8, 10
- Sulfur metabolism: 8, 13
- Glycerolipid metabolism: 8, 13
- Tryptophan metabolism: 8, 8
- Nitrogen metabolism: 8, 15
- Glutathione metabolism: 8, 13
- Selenocompound metabolism: 8, 28
- beta-Alanine metabolism: 7, 9
- Chloroalkane and chloroalkene degradation: 7, 11
- Aminobenzoate degradation: 7, 7
- Biotin metabolism: 7, 8
- Fluorobenzoate degradation: 7, 5
- Xylene degradation: 7, 3
- Peptidoglycan biosynthesis: 6, 11
- Glucosinolate biosynthesis: 6, 1
- Geraniol degradation: 5, 6
- Limonene and pinene degradation: 5, 8
- Taurine and hypotaurine metabolism: 5, 5
- Sphingolipid metabolism: 5, 9
- Inositol phosphate metabolism: 5, 6
- Streptomycin biosynthesis: 4, 10
- Cyanoamino acid metabolism: 4, 5
- Drug metabolism - cytochrome P450: 4, 13
- Steroid biosynthesis: 4, 1
- Toluene degradation: 4, 5
- D-Glutamine and D-glutamate metabolism: 4, 6
- Ascorbate and aldarate metabolism: 4, 4
- Primary bile acid biosynthesis: 4, 1
- Biosynthesis of unsaturated fatty acids: 3, 9
- Nitrotoluene degradation: 3, 3
- Styrene degradation: 3, 4
- Butanoate metabolism: 3, 3
- Lysine degradation: 3, 4
- Phenylpropanoid biosynthesis: 3, 5
- Lipoic acid metabolism: 3, 2
- fatty acid beta-oxidation II (peroxisome): 3, 4
- alpha-Linolenic acid metabolism: 3, 2
- Carbon fixation in photosynthetic organisms: 3, 3
- Monoterpenoid biosynthesis: 3, 1
- molybdenum cofactor biosynthesis: 2, 9
- D-Alanine metabolism: 2, 4
- Caprolactam degradation: 2, 7
- Steroid degradation: 2, 2
- Naphthalene degradation: 2, 7
- Ether lipid metabolism: 2, 1
- Butirosin and neomycin biosynthesis: 2, 3
- pyoverdine I biosynthesis: 2, 0
- beta-alanine biosynthesis II: 1, 2
- enterobacterial common antigen biosynthesis: 1, 1
- cyanate degradation: 1, 6
- Biosynthesis of type II polyketide products: 1, 1
- pyruvate fermentation to acetate and lactate I: 1, 7
- superpathway of cytosolic glycolysis (plants), pyruvate dehydrogenase and TCA cycle: 1, 3
- C5-Branched dibasic acid metabolism: 1, 2
- Synthesis and degradation of ketone bodies: 1, 1
- superpathway of (Kdo)2-lipid A biosynthesis: 1, 1
- unsaturated, even numbered fatty acid beta-oxidation: 1, 2
- Retinol metabolism: 1, 5
- Kdo transfer to lipid IVA III (Chlamydia): 1, 3
- Glycosphingolipid biosynthesis - ganglio series: 1, 4
- 4-hydroxyphenylacetate degradation: 1, 1
- superpathway of seleno-compound metabolism: 1, 4
- Penicillin and cephalosporin biosynthesis: 1, 1
- glycerol degradation V: 1, 3
- citrate lyase activation: 1, 1
- Flavone and flavonol biosynthesis: 1, 1
- Ethylbenzene degradation: 1, 2
- Biosynthesis of ansamycins: 1, 1
- Carbon fixation pathways in prokaryotes: 1, 1
- ribose phosphorylation: 1, 1
- lactose degradation II: 1, 1
- trehalose degradation I (low osmolarity): 1, 1
- L-leucine degradation I: 1, 0
- iron reduction and absorption: 1, 0
- L-lysine biosynthesis I: 1, 0

Biomass reaction Biomass Reaction: 0.4 Protein biosynthesis + 0.15 RNA transcription + 0.05 DNA replication + 0.05 Lipid + 0.2 Cofactor Pool + 20 H2O + 20 ATP => Biomass + 20 ADP + 20 Phosphate